Organism: Secale cereale
Source: MapMan bin assignment (PLAZA 5.0)

Genes assigned to this bin (1):
- GWHGASIY001901

MapMan bin: Cell wall organisation > cutin and suberin > cuticular lipid formation > very-long-chain fatty acyl omega-hydroxylase (CYP86B)
Identifier: 21.9.1.3
Parent bin: Cell wall organisation > cutin and suberin > cuticular lipid formation
